Pyrimidine catabolism in Micrococcus luteus RIT305
Subsystem of AGORA2 Micrococcus luteus RIT305, a genome-scale metabolic model of Micrococcus luteus RIT305, version 2.01. It holds 10 reactions and 6 genes.
Reactions are grouped by the subsystem they have in other AGORA2 strains.

- dUTP + Water => dUMP + proton + Diphosphate in the cytoplasm. DUTP Diphosphatase (EC 3.6.1.-, 3.6.1.23, 3.6.1.9), encoded by Micrococcus_luteus_RIT305__.RAST.CDS.1116.
- dUMP + Water => Deoxyuridine + hydrogenphosphate in the cytoplasm. 5-Nucleotidase (dUMP) (EC 3.1.3.5, 3.1.3.89), encoded by Micrococcus_luteus_RIT305__.RAST.CDS.1683 or Micrococcus_luteus_RIT305__.RAST.CDS.1684.
- dCMP + Water => Deoxycytidine + hydrogenphosphate in the cytoplasm. 5-Nucleotidase (dCMP) (EC 3.1.3.5, 3.1.3.89), encoded by Micrococcus_luteus_RIT305__.RAST.CDS.1684 or Micrococcus_luteus_RIT305__.RAST.CDS.1683.
- Deoxycytidine + Water + proton => Deoxyuridine + Ammonium in the cytoplasm. Deoxycytidine Deaminase (EC 3.5.4.5), encoded by Micrococcus_luteus_RIT305__.RAST.CDS.2296.
- CMP + Water => Cytidine + hydrogenphosphate in the cytoplasm. 5-Nucleotidase (CMP) (EC 3.1.3.5, 3.1.3.91), encoded by Micrococcus_luteus_RIT305__.RAST.CDS.1684 or Micrococcus_luteus_RIT305__.RAST.CDS.1683.
- Cytidine + Water + proton => Ammonium + Uridine in the cytoplasm. Cytidine Deaminase (EC 3.5.4.5), encoded by Micrococcus_luteus_RIT305__.RAST.CDS.2296.
- dTMP + Water => hydrogenphosphate + Thymidine in the cytoplasm. 5-Nucleotidase (dTMP) (EC 3.1.3.35, 3.1.3.5, 3.1.3.89), encoded by Micrococcus_luteus_RIT305__.RAST.CDS.1684 or Micrococcus_luteus_RIT305__.RAST.CDS.1683.
- hydrogenphosphate + Thymidine <=> 2-Deoxy-D-ribose 1-phosphate + Thymine in the cytoplasm. Thymidine Phosphorylase (EC 2.4.2.2, 2.4.2.4), encoded by Micrococcus_luteus_RIT305__.RAST.CDS.2297.
- Water + P1,P4-Bis(5-uridyl) tetraphosphate; UppppU <=> 2 proton + UMP + UTP in the cytoplasm. P1,P4-Bis(5-nucleosyl)-tetraphosphate nucleotidohydrolase (EC 3.6.1.17), encoded by Micrococcus_luteus_RIT305__.RAST.CDS.2468.
- Water + UMP => hydrogenphosphate + Uridine in the cytoplasm. 5-Nucleotidase (UMP) (EC 3.1.3.5), encoded by Micrococcus_luteus_RIT305__.RAST.CDS.1683 or Micrococcus_luteus_RIT305__.RAST.CDS.1684.